Organism: Geomonas limicola. Proteins placed by automatic annotation (unreviewed entries).

Sub-pathway: (S)-tetrahydrodipicolinate from L-aspartate
Step 1 of 4: aspartate kinase (EC 2.7.2.4). Genes: GMLC_38640 (A0A6V8NCE6)
  L-aspartate + ATP = 4-phospho-L-aspartate + ADP [RHEA:23776]
Step 2 of 4: aspartate-semialdehyde dehydrogenase (EC 1.2.1.11). Genes: asd_1 (GMLC_42340, A0A6V8NDE5), asd_2 (GMLC_42350, A0A6V8NDN4)
  L-aspartate 4-semialdehyde + phosphate + NADP(+) = 4-phospho-L-aspartate + NADPH + H(+) [RHEA:24284]
Step 3 of 4: 4-hydroxy-tetrahydrodipicolinate synthase (EC 4.3.3.7). Genes: dapA (GMLC_11500, A0A6V8N549)
  L-aspartate 4-semialdehyde + pyruvate = (2S,4S)-4-hydroxy-2,3,4,5-tetrahydrodipicolinate + H2O + H(+) [RHEA:34171]
Step 4 of 4: 4-hydroxy-tetrahydrodipicolinate reductase (EC 1.17.1.8). Genes: dapB (GMLC_11510, A0A6V8N4T2)
  (S)-2,3,4,5-tetrahydrodipicolinate + NAD(+) + H2O = (2S,4S)-4-hydroxy-2,3,4,5-tetrahydrodipicolinate + NADH + H(+) [RHEA:35323]
  (S)-2,3,4,5-tetrahydrodipicolinate + NADP(+) + H2O = (2S,4S)-4-hydroxy-2,3,4,5-tetrahydrodipicolinate + NADPH + H(+) [RHEA:35331]

Sub-pathway: LL-2,6-diaminopimelate from (S)-tetrahydrodipicolinate (aminotransferase route)
Step 1 of 1: LL-diaminopimelate aminotransferase (EC 2.6.1.83). Genes: dapL (GMLC_11520, A0A6V8N7Q5)
  (2S,6S)-2,6-diaminopimelate + 2-oxoglutarate = (S)-2,3,4,5-tetrahydrodipicolinate + L-glutamate + H2O + H(+) [RHEA:23988]

Sub-pathway: DL-2,6-diaminopimelate from LL-2,6-diaminopimelate
Step 1 of 1: diaminopimelate epimerase (EC 5.1.1.7). Genes: dapF (GMLC_36680, A0A6V8NGL0)
  (2S,6S)-2,6-diaminopimelate = meso-2,6-diaminopimelate [RHEA:15393]

Sub-pathway: L-lysine from DL-2,6-diaminopimelate
Step 1 of 1: diaminopimelate decarboxylase (EC 4.1.1.20). Genes: lysA (GMLC_11490, A0A6V8N5B1)
  meso-2,6-diaminopimelate + H(+) = L-lysine + CO2 [RHEA:15101]

Pathway: L-lysine biosynthesis via DAP pathway (amino-acid biosynthesis) in Geomonas limicola.
